Pathway: Glycerophospholipid metabolism - Blastomyces gilchristii
KEGG pathway bgh00564
Organism: Blastomyces gilchristii (Eukaryotes > Fungi > Ascomycetes > Eurotiomycetes)
Projected from a reference pathway through KEGG orthologs, so not all of it need apply to this organism.
Class: Metabolism > Lipid metabolism

## Phosphatidylcholine (PC) biosynthesis, PE => PC (module M00091, complete in this genome)
(1) Phosphatidylethanolamine => Phosphatidyl-N-methylethanolamine. S-Adenosyl-L-methionine + Phosphatidylethanolamine <=> S-Adenosyl-L-homocysteine + Phosphatidyl-N-methylethanolamine (R02056, EC 2.1.1.17). Catalysed by phosphatidylethanolamine/phosphatidyl-N-methylethanolamine N-methyltransferase: BDBG_03932; phosphatidylethanolamine N-methyltransferase: BDBG_00845.
(2) Phosphatidyl-N-methylethanolamine => Phosphatidyl-N-dimethylethanolamine. S-Adenosyl-L-methionine + Phosphatidyl-N-methylethanolamine <=> S-Adenosyl-L-homocysteine + Phosphatidyl-N-dimethylethanolamine (R03424, EC 2.1.1.71). Catalysed by phosphatidylethanolamine/phosphatidyl-N-methylethanolamine N-methyltransferase: BDBG_03932.
(3) Phosphatidyl-N-dimethylethanolamine => Phosphatidylcholine. S-Adenosyl-L-methionine + Phosphatidyl-N-dimethylethanolamine <=> S-Adenosyl-L-homocysteine + Phosphatidylcholine (R01320, EC 2.1.1.71). Catalysed by phosphatidylethanolamine/phosphatidyl-N-methylethanolamine N-methyltransferase: BDBG_03932.

## Phosphatidylethanolamine (PE) biosynthesis, ethanolamine => PE (module M00092, complete in this genome)
(1) Ethanolamine => Ethanolamine phosphate. ATP + Ethanolamine <=> ADP + Ethanolamine phosphate (R01468, EC 2.7.1.82). Catalysed by ethanolamine kinase: BDBG_00208.
(2) Ethanolamine phosphate => CDP-ethanolamine. CTP + Ethanolamine phosphate <=> Diphosphate + CDP-ethanolamine (R02038, EC 2.7.7.14). Catalysed by ethanolamine-phosphate cytidylyltransferase: BDBG_04804.
(3) CDP-ethanolamine => Phosphatidylethanolamine. CDP-ethanolamine + 1,2-Diacyl-sn-glycerol <=> CMP + Phosphatidylethanolamine (R02057, EC 2.7.8.1). Catalysed by ethanolaminephosphotransferase: BDBG_04302, BDBG_06726.

## Phosphatidylethanolamine (PE) biosynthesis, PA => PS => PE (module M00093, complete in this genome)
(1) Phosphatidate => CDP-diacylglycerol. CTP + Phosphatidate <=> Diphosphate + CDP-diacylglycerol (R01799, EC 2.7.7.41). Catalysed by phosphatidate cytidylyltransferase: BDBG_06128.
(2) CDP-diacylglycerol => Phosphatidylserine. CDP-diacylglycerol + L-Serine <=> CMP + Phosphatidylserine (R01800, EC 2.7.8.8). Catalysed by CDP-diacylglycerol---serine O-phosphatidyltransferase: BDBG_00388.
(3) Phosphatidylserine => Phosphatidylethanolamine. Phosphatidylserine <=> Phosphatidylethanolamine + CO2 (R02055, EC 4.1.1.65). Catalysed by phosphatidylserine decarboxylase: BDBG_06577, BDBG_07514.

## Phosphatidylcholine (PC) biosynthesis, choline => PC (module M00090, partly present)
(1) Choline => Choline phosphate. ATP + Choline <=> ADP + Choline phosphate (R01021, EC 2.7.1.32). Catalysed by choline kinase: BDBG_07540.
(2) Choline phosphate => CDP-choline. CTP + Choline phosphate <=> Diphosphate + CDP-choline (R01890, EC 2.7.7.15). Catalysed by choline-phosphate cytidylyltransferase: BDBG_03884.
(3) CDP-choline => Phosphatidylcholine. Reaction R01321. No gene is listed for this step.

## Further reactions
Acetylcholine => Choline. Acetylcholine + H2O <=> Choline + Acetate (R01026, EC 3.1.1.7). Catalysed by acetylcholinesterase: BDBG_02118.
Phosphatidylcholine => Phosphatidate. Phosphatidylcholine + H2O <=> Phosphatidate + Choline (R01310, EC 3.1.4.4). Catalysed by phospholipase D1/2: BDBG_02769, BDBG_08979.
Phosphatidate => 1,2-Diacyl-sn-glycerol. Phosphatidate + H2O <=> 1,2-Diacyl-sn-glycerol + Orthophosphate (R02239, EC 3.1.3.4). Catalysed by phosphatidate phosphatase LPIN: BDBG_06468; diacylglycerol diphosphate phosphatase / phosphatidate phosphatase: BDBG_00555, BDBG_02124.
1,2-Diacyl-sn-glycerol => Diacylglycerylhomoserine. 1,2-Diacyl-sn-glycerol + S-Adenosyl-L-methionine <=> Diacylglycerylhomoserine + 5'-Methylthioadenosine (R09072). Catalysed by betaine lipid synthase: BDBG_07122.
Diacylglycerylhomoserine => Diacylglyceryl-N,N,N-trimethylhomoserine. Diacylglycerylhomoserine + 3 S-Adenosyl-L-methionine <=> Diacylglyceryl-N,N,N-trimethylhomoserine + 3 S-Adenosyl-L-homocysteine (R09073). Catalysed by betaine lipid synthase: BDBG_07122.
1,2-Diacyl-sn-glycerol => Phosphatidate. CTP + 1,2-Diacyl-sn-glycerol <=> CDP + Phosphatidate (R09944, EC 2.7.1.174). Catalysed by diacylglycerol kinase (CTP): BDBG_03109.
Phosphatidylcholine => Choline phosphate + 1,2-Diacyl-sn-glycerol. Phosphatidylcholine + H2O <=> 1,2-Diacyl-sn-glycerol + Choline phosphate (R01312, EC 3.1.4.3). Catalysed by phospholipase C: BDBG_06776.
Phosphatidylcholine => 1-Acyl-sn-glycero-3-phosphocholine. Phosphatidylcholine + H2O <=> 1-Acyl-sn-glycero-3-phosphocholine + Fatty acid (R01315, EC 3.1.1.4). Catalysed by TAG lipase / steryl ester hydrolase / phospholipase A2 / LPA acyltransferase: BDBG_02447; cytosolic phospholipase A2: BDBG_05683.
1-Acyl-sn-glycero-3-phosphocholine => Phosphatidylcholine. Acyl-CoA + 1-Acyl-sn-glycero-3-phosphocholine <=> CoA + Phosphatidylcholine (R01318, EC 2.3.1.23). Catalysed by lysophospholipid acyltransferase: BDBG_07704.
1-Acyl-sn-glycero-3-phosphocholine => sn-Glycero-3-phosphocholine. 1-Acyl-sn-glycero-3-phosphocholine + H2O <=> sn-Glycero-3-phosphocholine + Fatty acid (R02746, EC 3.1.1.5). Catalysed by lysophospholipid hydrolase: BDBG_08715.
sn-Glycero-3-phosphocholine => sn-Glycerol 3-phosphate + Choline. sn-Glycero-3-phosphocholine + H2O <=> Choline + sn-Glycerol 3-phosphate (R01030, EC 3.1.4.46). Catalysed by glycerophosphoryl diester phosphodiesterase: BDBG_06125; glycerophosphodiester phosphodiesterase: BDBG_01017.
sn-Glycerol 3-phosphate <=> Glycerone phosphate. sn-Glycerol 3-phosphate + NAD+ <=> Glycerone phosphate + NADH + H+ (R00842, EC 1.1.1.8). Catalysed by glycerol-3-phosphate dehydrogenase (NAD+): BDBG_03413.
Acylglycerone phosphate => 1-Acyl-sn-glycerol 3-phosphate. 1-Acyl-sn-glycerol 3-phosphate + NADP+ <=> Acylglycerone phosphate + NADPH + H+ (R02756, EC 1.1.1.101). Catalysed by 1-acylglycerone phosphate reductase: BDBG_09292.
1-Acyl-sn-glycerol 3-phosphate => Phosphatidate. Phosphatidate + CoA <=> 1-Acyl-sn-glycerol 3-phosphate + Acyl-CoA (R02241, EC 2.3.1.51). Catalysed by lysophosphatidate acyltransferase: BDBG_08088; lysophospholipid acyltransferase: BDBG_07704; TAG lipase / steryl ester hydrolase / phospholipase A2 / LPA acyltransferase: BDBG_02447; 1-acylglycerol-3-phosphate O-acyltransferase: BDBG_05765.
sn-Glycerol 3-phosphate <=> Glycerone phosphate. sn-Glycerol 3-phosphate + FAD <=> Glycerone phosphate + FADH2 (R00848, EC 1.1.5.3). Catalysed by glycerol-3-phosphate dehydrogenase: BDBG_06689, BDBG_09539.
sn-Glycerol 3-phosphate => 1-Acyl-sn-glycerol 3-phosphate. sn-Glycerol 3-phosphate + Acyl-CoA <=> 1-Acyl-sn-glycerol 3-phosphate + CoA (R00851, EC 2.3.1.15). Catalysed by glycerol-3-phosphate O-acyltransferase / dihydroxyacetone phosphate acyltransferase: BDBG_03027, BDBG_07201.
2-Acyl-sn-glycero-3-phosphocholine => sn-Glycero-3-phosphocholine. 2-Acyl-sn-glycero-3-phosphocholine + H2O <=> sn-Glycero-3-phosphocholine + Fatty acid (R02747, EC 3.1.1.5). Catalysed by lysophospholipid hydrolase: BDBG_08715.
Phosphatidylethanolamine => Phosphatidate. Phosphatidylethanolamine + H2O <=> Ethanolamine + Phosphatidate (R02051, EC 3.1.4.4). Catalysed by phospholipase D1/2: BDBG_02769, BDBG_08979.
Phosphatidylethanolamine => Ethanolamine phosphate + 1,2-Diacyl-sn-glycerol. Phosphatidylethanolamine + H2O <=> 1,2-Diacyl-sn-glycerol + Ethanolamine phosphate (R02052, EC 3.1.4.3). Catalysed by phospholipase C: BDBG_06776.
Phosphatidylethanolamine => 1-Acyl-sn-glycero-3-phosphoethanolamine. Phosphatidylethanolamine + H2O <=> 1-Acyl-sn-glycero-3-phosphoethanolamine + Fatty acid (R02053, EC 3.1.1.4). Catalysed by TAG lipase / steryl ester hydrolase / phospholipase A2 / LPA acyltransferase: BDBG_02447; cytosolic phospholipase A2: BDBG_05683.
1-Acyl-sn-glycero-3-phosphoethanolamine => sn-Glycero-3-phosphoethanolamine. 1-Acyl-sn-glycero-3-phosphoethanolamine + H2O <=> Fatty acid + sn-Glycero-3-phosphoethanolamine (R03416, EC 3.1.1.5). Catalysed by lysophospholipid hydrolase: BDBG_08715.
sn-Glycero-3-phosphoethanolamine => Ethanolamine + sn-Glycerol 3-phosphate. sn-Glycero-3-phosphoethanolamine + H2O <=> Ethanolamine + sn-Glycerol 3-phosphate (R01470, EC 3.1.4.46). Catalysed by glycerophosphoryl diester phosphodiesterase: BDBG_06125; glycerophosphodiester phosphodiesterase: BDBG_01017.
1-Acyl-sn-glycero-3-phosphoethanolamine => Phosphatidylethanolamine. Phosphatidylethanolamine + CoA <=> 1-Acyl-sn-glycero-3-phosphoethanolamine + Acyl-CoA (R04480, EC 2.3.1.23). Catalysed by lysophospholipid acyltransferase: BDBG_07704.
2-Acyl-sn-glycero-3-phosphoethanolamine => sn-Glycero-3-phosphoethanolamine. 2-Acyl-sn-glycero-3-phosphoethanolamine + H2O <=> Fatty acid + sn-Glycero-3-phosphoethanolamine (R03417, EC 3.1.1.5). Catalysed by lysophospholipid hydrolase: BDBG_08715.
CDP-diacylglycerol => Phosphatidylglycerophosphate. CDP-diacylglycerol + sn-Glycerol 3-phosphate <=> CMP + Phosphatidylglycerophosphate (R01801, EC 2.7.8.5). Catalysed by CDP-diacylglycerol---glycerol-3-phosphate 3-phosphatidyltransferase: BDBG_03699.
Phosphatidylglycerophosphate => Phosphatidylglycerol. Phosphatidylglycerophosphate + H2O <=> Phosphatidylglycerol + Orthophosphate (R02029, EC 3.1.3.27). Catalysed by phosphatidylglycerophosphatase: BDBG_06176.
Phosphatidylglycerol => 1,2-Diacyl-sn-glycerol + 1,2-Diacyl-sn-glycerol. Phosphatidylglycerol + H2O <=> 1,2-Diacyl-sn-glycerol + sn-Glycerol 3-phosphate (R02027, EC 3.1.4.3, 3.1.4.-). Catalysed by phospholipase C: BDBG_06776; phosphatidylglycerol phospholipase C: BDBG_06847.
CDP-diacylglycerol + Phosphatidylglycerol => Cardiolipin. Phosphatidylglycerol + CDP-diacylglycerol <=> Cardiolipin + CMP (R02030, EC 2.7.8.41). Catalysed by cardiolipin synthase (CMP-forming): BDBG_07720.
Cardiolipin => Monolysocardiolipin. Cardiolipin + H2O <=> Monolysocardiolipin + Fatty acid (R09038, EC 3.1.1.-). Catalysed by cardiolipin-specific phospholipase: BDBG_03206.
Monolysocardiolipin => Cardiolipin. Acyl-CoA + Monolysocardiolipin <=> CoA + Cardiolipin (R09037, EC 2.3.1.-). Catalysed by monolysocardiolipin acyltransferase: BDBG_05646.
CDP-diacylglycerol => 1-Phosphatidyl-D-myo-inositol. CDP-diacylglycerol + myo-Inositol <=> CMP + 1-Phosphatidyl-D-myo-inositol (R01802, EC 2.7.8.11). Catalysed by CDP-diacylglycerol--inositol 3-phosphatidyltransferase: BDBG_07516.
1-Acylglycerophosphoinositol => 1-Phosphatidyl-D-myo-inositol. Acyl-CoA + 1-Acylglycerophosphoinositol <=> CoA + 1-Phosphatidyl-D-myo-inositol (R09034, EC 2.3.1.-). Catalysed by lysophospholipid acyltransferase: BDBG_07704.
1-Acyl-sn-glycero-3-phosphoserine => Phosphatidylserine. Acyl-CoA + 1-Acyl-sn-glycero-3-phosphoserine <=> CoA + Phosphatidylserine (R09035, EC 2.3.1.-). Catalysed by lysophospholipid acyltransferase: BDBG_07704.
1-Acyl-sn-glycero-3-phosphoglycerol => Phosphatidylglycerol. Acyl-CoA + 1-Acyl-sn-glycero-3-phosphoglycerol <=> CoA + Phosphatidylglycerol (R09036, EC 2.3.1.-). Catalysed by lysophospholipid acyltransferase: BDBG_07704.

## Other genes on the map
BDBG_00525: lysophospholipase [K13333; EC 3.1.1.5]

## Modules complete in this genome
Phosphatidylcholine (PC) biosynthesis, PE => PC (M00091)
Phosphatidylethanolamine (PE) biosynthesis, ethanolamine => PE (M00092)
Phosphatidylethanolamine (PE) biosynthesis, PA => PS => PE (M00093)
